Purine salvage in Geoglobus acetivorans SBH6

Genome GCA_000789255.1 (Euryarchaeota); 3 of 5 orthologous groups present.

- XapA, Purine nucleoside phosphorylase (COG0005; EC 2.4.2.1): GACE_0307 (AIY89363.1, 282 aa)
  (1) a purine D-ribonucleoside + phosphate = a purine nucleobase + alpha-D-ribose 1-phosphate. (2) a purine 2'-deoxy-D-ribonucleoside + phosphate = a purine nucleobase + 2-deoxy-alpha-D-ribose 1-phosphate
- Apt, Adenine/guanine phosphoribosyltransferases (COG0503; EC 2.4.2.7): GACE_0214 (AIY89271.1, 186 aa)
  AMP + diphosphate = 5-phospho-alpha-D-ribose 1-diphosphate + adenine
- Hpt1, Hypoxanthine phosphoribosyltransferase (COG2236; EC  2.4.2.8;EC 2.4.2.22): GACE_0306 (AIY89362.1, 233 aa)
  IMP + diphosphate = hypoxanthine + 5-phospho-alpha-D-ribose 1-diphosphate; XMP + diphosphate = xanthine + 5-phospho-alpha-D-ribose 1-diphosphate
Not found in this genome: DeoD (COG0813), HptA (COG0634)
